DTTP biosynthesis in Nitrosomonas marina

Class: Pyrimidine metabolism. Proteins placed by automatic annotation (unreviewed entries).

Member: thymidylate synthase (EC 2.1.1.45). Genes: thyA (SAMN05216326_13622, A0A1I0FBW2)
  dUMP + (6R)-5,10-methylene-5,6,7,8-tetrahydrofolate = 7,8-dihydrofolate + dTMP [RHEA:12104]
